Cell division > DNA replication
Marchantia polymorpha, MapMan bin assignment (MapMan store resource 538)

Identifier: 13.1
Parent bin: Cell division
Child terms with annotated genes: Cell division > DNA replication > preinitiation (19); Cell division > DNA replication > initiation (10); Cell division > DNA replication > elongation (23); Cell division > DNA replication > maturation (6); Cell division > DNA replication > telomere replication (10); Cell division > DNA replication > organelle machinery (19)

Cell division > DNA replication > preinitiation (19):
- mapoly0001s0105
- mapoly0006s0287
- mapoly0007s0014
- mapoly0007s0227
- mapoly0030s0020
- mapoly0031s0066
- mapoly0041s0101
- mapoly0042s0007
- mapoly0047s0105
- mapoly0049s0079
- mapoly0050s0134
- mapoly0064s0110
- mapoly0075s0022
- mapoly0095s0052
- mapoly0106s0035
- mapoly0119s0016
- mapoly0140s0032
- mapoly0167s0020
- mapoly0177s0008

Cell division > DNA replication > initiation (10):
mapoly0001s0197, mapoly0006s0301, mapoly0008s0246, mapoly0010s0152, mapoly0029s0136, mapoly0034s0059, mapoly0045s0042, mapoly0053s0030, mapoly0068s0001, mapoly0080s0056

Cell division > DNA replication > elongation (23):
- mapoly0002s0066
- mapoly0003s0120
- mapoly0006s0290
- mapoly0011s0137
- mapoly0013s0016
- mapoly0014s0096
- mapoly0016s0108
- mapoly0024s0100
- mapoly0030s0061
- mapoly0035s0099
- mapoly0039s0092
- mapoly0051s0085
- mapoly0061s0010
- mapoly0074s0003
- mapoly0075s0032
- mapoly0080s0095
- mapoly0086s0078
- mapoly0087s0021
- mapoly0105s0006
- mapoly0109s0044
- mapoly0125s0021
- mapoly0166s0018
- mapoly0170s0033

Cell division > DNA replication > maturation (6):
mapoly0037s0034, mapoly0006s0052, mapoly0083s0081, mapoly0007s0049, mapoly0039s0120, mapoly0033s0129

Cell division > DNA replication > telomere replication (10):
- mapoly0002s0230
- mapoly0007s0033
- mapoly0008s0016
- mapoly0009s0015
- mapoly0037s0065
- mapoly0041s0121
- mapoly0043s0095
- mapoly0064s0018
- mapoly0084s0085
- mapoly0088s0010

Cell division > DNA replication > organelle machinery (19):
mapoly0001s0155 mapoly0206s0003 mapoly0035s0044 mapoly0024s0015 mapoly0025s0095 mapoly0077s0052 mapoly0006s0306 mapoly0027s0128 mapoly0038s0065 mapoly0008s0091 mapoly0067s0046 mapoly0007s0156 mapoly0003s0305 mapoly0047s0103 mapoly0132s0028 mapoly0039s0093 mapoly0010s0185 mapoly0064s0021 mapoly0001s0398
